EMBL GEMs Spiroplasma chrysopicola DF 1: Nucleotide Metabolism
Organism: Spiroplasma chrysopicola DF 1
3 reactions and 3 genes.
The model file names no subsystems; reactions are grouped by the subsystem or pathway that their identifiers have in BiGG, VMH, KEGG or MetaCyc, so a group may be only a fragment of its pathway.

1. Adenylate kinase (Inorganic triphosphate) (ADK2), EC 2.7.4.3
   AMP + Inorganic triphosphate <=> ADP + Diphosphate  (cytosol)
   Genes: WP_016338626.1

2. CTP synthase  NH3 (CTPS1), EC 6.3.4.2
   ATP + Ammonium + UTP => ADP + CTP + 2 H+ + Phosphate  (cytosol)
   Genes: WP_016338575.1

3. 5-Methylcytosine aminohydrolase (MCSNAH), EC 3.5.4.1
   H+ + H2O + 5-Methylcytosine <=> Ammonium + Thymine  (cytosol)
   Genes: WP_016338420.1

Genes: WP_016338626.1, WP_016338575.1, WP_016338420.1